Organism: Lipingzhangella halophila. Proteins placed by automatic annotation (unreviewed entries).

Member: assimilatory sulfite reductase (ferredoxin) (EC 1.8.7.1). Genes: F4561_002768 (A0A7W7W2Y9)
  hydrogen sulfide + 6 oxidized [2Fe-2S]-[ferredoxin] + 3 H2O = sulfite + 6 reduced [2Fe-2S]-[ferredoxin] + 7 H(+) [RHEA:23132]

Pathway: nitrate reduction (assimilation) (nitrogen metabolism) in Lipingzhangella halophila.
